L-phenylalanine degradation in Nyctereutes procyonoides

Class: Amino-acid degradation. Proteins placed by automatic annotation (unreviewed entries).

Sub-pathway: acetoacetate and fumarate from L-phenylalanine
Step 1 of 6: phenylalanine 4-monooxygenase (EC 1.14.16.1). Genes: NYPRO_LOCUS14049 (A0A811YUP7)
  (6R)-L-erythro-5,6,7,8-tetrahydrobiopterin + L-phenylalanine + O2 = (4aS,6R)-4a-hydroxy-L-erythro-5,6,7,8-tetrahydrobiopterin + L-tyrosine [RHEA:20273]
Step 2 of 6: tyrosine transaminase (EC 2.6.1.5); aromatic-amino-acid transaminase (EC 2.6.1.57). Genes: NYPRO_LOCUS21914 (A0A811ZKG4)
  L-tyrosine + 2-oxoglutarate = 3-(4-hydroxyphenyl)pyruvate + L-glutamate [RHEA:15093]
Step 4 of 6: homogentisate 1,2-dioxygenase (EC 1.13.11.5). Genes: NYPRO_LOCUS3555 (A0A811XZ60)
  homogentisate + O2 = 4-maleylacetoacetate + H(+) [RHEA:15449]
Step 5 of 6: maleylacetoacetate isomerase (EC 5.2.1.2); glutathione transferase (EC 2.5.1.18). Genes: NYPRO_LOCUS21466 (A0A811ZJ47)
  4-maleylacetoacetate = 4-fumarylacetoacetate [RHEA:14817]
  RX + glutathione = an S-substituted glutathione + a halide anion + H(+) [RHEA:16437]
Step 6 of 6: fumarylacetoacetase (EC 3.7.1.2). Genes: NYPRO_LOCUS8831 (A0A811YFL7)
  4-fumarylacetoacetate + H2O = acetoacetate + fumarate + H(+) [RHEA:10244]
